AMP biosynthesis via salvage pathway in Fibrisoma montanum

Class: Purine metabolism. Proteins placed by automatic annotation (unreviewed entries).

Sub-pathway: AMP from ADP
Step 1 of 1: adenylate kinase (EC 2.7.4.3). Genes: adk (DYU11_14885, A0A418M887)
  AMP + ATP = 2 ADP [RHEA:12973]
